Pathway: Atrazine degradation - Pseudomonas hormoni
KEGG pathway phom00791
Organism: Pseudomonas hormoni (Prokaryotes > Bacteria > other Gammaproteobacteria > Pseudomonas)
The steps and any description are KEGG's general ones. This genome's genes are matched to them by orthology.
Only part of this genome's gene assignments is listed here.
Class: Metabolism > Xenobiotics biodegradation and metabolism

## Reactions
* Urea => CO2. Urea + H2O <=> CO2 + 2 Ammonia (R00131, EC 3.5.1.5). Catalysed by urease subunit alpha: ureC (KJF94_29545); urease subunit beta: KJF94_29550; urease subunit gamma: ureA (KJF94_29565).
* Urea => Urea-1-carboxylate. ATP + Urea + HCO3- <=> ADP + Orthophosphate + Urea-1-carboxylate (R00774, EC 6.3.4.6). Catalysed by urea/guanidine carboxylase: uca (KJF94_03640).
* Urea-1-carboxylate => CO2. Urea-1-carboxylate + H2O <=> 2 CO2 + 2 Ammonia (R00005, EC 3.5.1.54). Catalysed by allophanate hydrolase: atzF (KJF94_03635).
* Urea => HCO3-. Urea + 2 H2O <=> HCO3- + 2 Ammonia (R13420, EC 3.5.1.5). Catalysed by urease subunit alpha: ureC; urease subunit beta: KJF94_29550; urease subunit gamma: ureA.
* ATP + Guanidine + HCO3- <=> ADP + Orthophosphate + Carboxyguanidine (R13626, EC 6.3.4.26). Catalysed by urea/guanidine carboxylase: uca.
